AMP biosynthesis via salvage pathway in Blastococcus xanthinilyticus

Class: Purine metabolism. Proteins placed by automatic annotation (unreviewed entries).

Sub-pathway: AMP from ADP
Step 1 of 1: adenylate kinase (EC 2.7.4.3). Genes: adk (BD833_102194, A0A5S5D103)
  AMP + ATP = 2 ADP [RHEA:12973]

Sub-pathway: AMP from adenine
Step 1 of 1: adenine phosphoribosyltransferase (EC 2.4.2.7). Genes: apt (BD833_11281, A0A5S5CPJ0)
  AMP + diphosphate = 5-phospho-alpha-D-ribose 1-diphosphate + adenine [RHEA:16609]
